EMBL GEMs Tenacibaculum soleae UCD KL19: genome-scale metabolic model of Tenacibaculum soleae UCD KL19
Built automatically with CarveMe from the RefSeq genome (Machado et al. 2018, PMID 30192979).

The model has 1336 reactions, 1006 metabolites and 509 genes. Metabolites by compartment: cytosol 740, periplasm 152, extracellular space 114.
The model file names no subsystems; reactions are grouped by the subsystem or pathway that their identifiers have in BiGG, VMH, KEGG or MetaCyc, so a group may be only a fragment of its pathway.

Subsystems (reactions, genes):
- Cell Envelope Biosynthesis: 121, 34
- Exchange and demand reactions: 116, 0
- Glycerophospholipid metabolism: 105, 11
- Cofactor and Prosthetic Group Biosynthesis: 105, 83
- Nucleotide Salvage Pathway: 89, 38
- Transport, Inner Membrane: 70, 20
- Transport, Outer Membrane Porin: 58, 2
- Lipopolysaccharide Biosynthesis / Recycling: 49, 19
- Membrane Lipid Metabolism: 43, 18
- Transport: 35, 22
- Alternate Carbon Metabolism: 33, 30
- Inorganic Ion Transport and Metabolism: 28, 15
- Murein Recycling: 26, 13
- Transport, extracellular: 26, 11
- Arginine and proline metabolism: 21, 15
- Purine and Pyrimidine Biosynthesis: 21, 19
- Valine, leucine, and isoleucine metabolism: 20, 16
- Tyrosine, Tryptophan, and Phenylalanine Metabolism: 19, 19
- Reactions with no subsystem: 18, 13
- Lysine metabolism: 16, 8
- Methionine Metabolism: 16, 12
- Glycolysis / Gluconeogenesis: 16, 20
- Histidine metabolism: 14, 13
- Cysteine Metabolism: 13, 17
- Amino acids and related molecules: 13, 8
- Threonine and Lysine Metabolism: 12, 12
- Transport, Outer Membrane: 11, 3
- Citric Acid Cycle: 11, 12
- Folate Metabolism: 11, 6
- Murein Biosynthesis: 9, 5
- 4 hydroxyphenylacetate catabolism: 8, 4
- Oxidative Phosphorylation: 8, 7
- Glycine and Serine Metabolism: 8, 9
- Lipids: 7, 7
- Alanine and Aspartate Metabolism: 7, 8
- Pentose phosphate pathway: 7, 7
- NAD Metabolism: 7, 7
- Glutamate metabolism: 6, 9
- Anaplerotic Reactions: 6, 7
- Tyrosine metabolism: 5, 4
- Pyruvate metabolism: 4, 3
- Vitamins and Cofactor Biosynthesis: 4, 3
- Lysine biosynthesis: 4, 3
- Coenzymes and prosthetic groups: 4, 3
- Sulfur metabolism: 4, 3
- Pyrimidine metabolism: 4, 3
- Aromatic Compounds Degradation, B Ketoadipate pathway: 4, 1
- Valine, leucine and isoleucine degradation: 4, 4
- Nitrogen metabolism: 4, 2
- Riboflavin metabolism: 3, 3
- Nucleotides and nucleic acids: 3, 3
- TCA cycle: 3, 4
- Amino Acid Metabolism: 3, 2
- Membrane bioenergetics: 3, 1
- Sterol Biosynthesis: 3, 1
- Fatty acid activation: 3, 1
- Fatty Acid Metabolism: 3, 0
- Glyoxylate and dicarboxylate metabolism: 3, 2
- Glycine, serine, alanine, and threonine metabolism: 3, 2
- Fatty acid synthesis: 3, 2
- Fatty Acid Degradation: 2, 3
- Nucleotide Metabolism: 2, 2
- Nucleotides: 2, 3
- Glycerolipid metabolism: 2, 2
- Respiratory chain: 2, 1
- Alternate Carbon and Nitrogen source, Amines and Polyamines Metabolism: 2, 1
- Other Amino Acid Metabolism: 2, 2
- Energy Metabolism: 2, 2
- Purine metabolism: 2, 2
- Folate biosynthesis: 2, 1
- Polyprenyl Metabolism: 2, 1
- Carbohydrates and related molecules: 2, 0
- Methylglyoxal Metabolism: 2, 2
- Central Metabolism: 2, 3
- Biomass and maintenance functions: 2, 3
- Gluconeogenesis: 2, 1
- Respiration: 2, 1
- Ubiquinone and other terpenoid-quinone biosynthesis: 1, 1
- Urea cycle and metabolism of amino groups: 1, 1
- IMP Biosynthesis: 1, 2
- Phenylalanine, tyrosine and tryptophan biosynthesis: 1, 2
- ROS Detoxification: 1, 1
- Transport, ABC system: 1, 0
- Methane metabolism: 1, 2
- Glycine, serine and threonine metabolism: 1, 0
- One carbon pool by folate: 1, 2
- Calvin cycle/Pentose phosphate pathway: 1, 0
- Butanoate metabolism: 1, 2
- Terpenoid backbone biosynthesis: 1, 1
- Fatty acid elongation: 1, 2
- 1 2 Propanediol Catabolism: 1, 0
- Other: 1, 0
- Nitrite metabolism: 1, 1
- Phosphate and sulfur: 1, 1
- Cofactor and Prosthetic Group Metabolism: 1, 3
- Aminosugar metabolism: 1, 1

Biomass reaction Biomass reaction: 0.000215957 10-Formyltetrahydrofolate + 0.497466 L-Alanine + 0.000215957 S-Adenosyl-L-methionine + 0.286451 L-Arginine + 0.233442 L-Asparagine + 0.233442 L-Aspartate + 52.4155 ATP + 0.00504062 Calcium + 0.00504062 Chloride + 0.000557809 Coenzyme A + 9.68419e-05 Co2+ + 0.129292 CTP + 0.000686609 Cu2+ + 0.0886878 L-Cysteine + 0.0253397 DATP + 0.0261638 DCTP + 0.0261638 DGTP + 0.0253397 DTTP + 0.000215957 Flavin adenine dinucleotide oxidized + 0.00650293 Fe2+ + 0.00756142 Fe3+ + 0.254849 L-Glutamine + 0.254849 L-Glutamate + 0.59329 Glycine + 0.208303 GTP + 47.0666 H2O + 0.0917461 L-Histidine + 0.281354 L-Isoleucine + 0.189029 Potassium + 0.436303 L-Leucine + 0.332324 L-Lysine + 0.148832 L-Methionine + 0.00840103 Magnesium + 0.000215957 5,10-Methylenetetrahydrofolate + 0.000669178 Mn2+ + 9.68419e-05 Menaquinol 8 + 0.00177318 Nicotinamide adenine dinucleotide + 0.000432883 Nicotinamide adenine dinucleotide phosphate + 0.179414 L-Phenylalanine + 0.214074 L-Proline + 0.000215957 Pyridoxal 5'-phosphate + 0.000215957 Riboflavin + 0.208977 L-Serine + 0.004201 Sulfate + 0.000215957 5,6,7,8-Tetrahydrofolate + 0.000215957 Thiamine diphosphate + 0.245675 L-Threonine + 0.0550478 L-Tryptophan + 0.133541 L-Tyrosine + 0.0968419 Undecaprenyl-diphospho-N-acetylmuramoyl-(N-acetylglucosamine)-L-ala-D-glu-meso-2,6-diaminopimeloyl-D-ala-D-ala + 0.139553 UTP + 0.409798 L-Valine + 0.000330231 Zinc => 52.2462 ADP + 52.2462 H+ + 52.242 Phosphate + 0.749462 Diphosphate